EMBL GEMs Cellulomonas iranensis NBRC 101100 JCM 18110: Pyruvate metabolism
Organism: Cellulomonas iranensis NBRC 101100 JCM 18110
11 reactions and 9 genes.
The model file names no subsystems; reactions are grouped by the subsystem or pathway that their identifiers have in BiGG, VMH, KEGG or MetaCyc, so a group may be only a fragment of its pathway.

reaction | equation | compartment | EC | gene rule | PMID
ACKr: Acetate kinase | Acetate + ATP <-> Acetyl phosphate + ADP | cytosol | 2.7.2.15 | WP_070318459.1 | -
PTAr: Phosphotransacetylase | Acetyl-CoA + Phosphate <-> Acetyl phosphate + Coenzyme A | cytosol | 2.3.1.8 | WP_082739585.1 | -
ACS: Acetyl-CoA synthetase | Acetate + ATP + Coenzyme A -> Acetyl-CoA + AMP + Diphosphate | cytosol | 6.2.1.1 | WP_070320653.1 | -
ACALD: Acetaldehyde dehydrogenase (acetylating) | Acetaldehyde + Coenzyme A + Nicotinamide adenine dinucleotide <-> Acetyl-CoA + H+ + Nicotinamide adenine dinucleotide - reduced | cytosol | 1.2.1.10 | WP_070318807.1 | -
ALR3: Aldose reductase (acetol) | Acetol + H+ + Nicotinamide adenine dinucleotide phosphate - reduced -> (S)-Propane-1,2-diol + Nicotinamide adenine dinucleotide phosphate | cytosol | - | WP_070320140.1 | -
DMALRED: (S)-Malate:(acceptor) oxidoreductase | Flavin adenine dinucleotide oxidized + L-Malate -> Flavin adenine dinucleotide reduced + Oxaloacetate | cytosol | 1.1.5.4 | WP_082740203.1 | -
OAADC: Oxaloacetate decarboxylase | H+ + Oxaloacetate -> CO2 + Pyruvate | cytosol | 4.1.1.3 | WP_082740327.1 | -
LDH_D: D-lactate dehydrogenase | D-Lactate + Nicotinamide adenine dinucleotide <-> H+ + Nicotinamide adenine dinucleotide - reduced + Pyruvate | cytosol | 1.1.1.28 | - | -
PFL: Pyruvate formate lyase | Coenzyme A + Pyruvate -> Acetyl-CoA + Formate | cytosol | 2.3.1.54 | WP_070318903.1 or (WP_070318903.1 and WP_082739778.1) | -
ALCD2ir: Alcohol dehydrogenase  reverse rxn  acetaldehyde   ethanol | Acetaldehyde + H+ + Nicotinamide adenine dinucleotide - reduced -> Ethanol + Nicotinamide adenine dinucleotide | cytosol | 1.1.1.71 | WP_070320140.1 | -
ALCD2x: Alcohol dehydrogenase (ethanol) | Ethanol + Nicotinamide adenine dinucleotide <-> Acetaldehyde + H+ + Nicotinamide adenine dinucleotide - reduced | cytosol | 1.1.1.71 | WP_070320140.1 | -